One subsystem of AGORA2 Staphylococcus xylosus ERR2221122, a genome-scale metabolic model of Staphylococcus xylosus ERR2221122, version 2.01: 9 reactions and 10 genes.

- 2 Acetyl-CoA ⇌ Acetoacetyl-CoA + Coenzyme A in the cytosol. Acetyl Coenzyme A C-Acetyltransferase (EC 2.3.1.9), encoded by (ERR2221122.contigs.RAST.CDS.1289 or ERR2221122.contigs.RAST.CDS.845 or ERR2221122.contigs.RAST.CDS.1093) or (ERR2221122.contigs.RAST.CDS.845 or ERR2221122.contigs.RAST.CDS.1093).
- chorismate + L-glutamine → anthranilate + L-glutamate + proton + Pyruvate in the cytosol. anthranilate synthase (EC 4.1.3.27), encoded by ERR2221122.contigs.RAST.CDS.2342 and ERR2221122.contigs.RAST.CDS.2343.
- anthranilate + 5-Phospho-alpha-D-ribose 1-diphosphate → Diphosphate + N-(5-Phospho-D-ribosyl)anthranilate in the cytosol. anthranilate phosphoribosyltransferase (EC 2.4.2.18), encoded by ERR2221122.contigs.RAST.CDS.2341.
- N-(5-Phospho-D-ribosyl)anthranilate ⇌ 1-(2-Carboxyphenylamino)-1-deoxy-D-ribulose 5-phosphate in the cytosol. phosphoribosylanthranilate isomerase (EC 5.3.1.24), encoded by ERR2221122.contigs.RAST.CDS.2339.
- 1-(2-Carboxyphenylamino)-1-deoxy-D-ribulose 5-phosphate + proton → C-(3-Indolyl)-glycerol 3-phosphate + Carbon dioxide + Water in the cytosol. indole-3-glycerol-phosphate synthase (EC 4.1.1.48), encoded by ERR2221122.contigs.RAST.CDS.2340.
- C-(3-Indolyl)-glycerol 3-phosphate + L-serine → Glyceraldehyde 3-phosphate + Water + L-tryptophan in the cytosol. tryptophan synthase (indoleglycerol phosphate) (EC 4.2.1.20), encoded by ERR2221122.contigs.RAST.CDS.2337 and ERR2221122.contigs.RAST.CDS.2338.
- C-(3-Indolyl)-glycerol 3-phosphate ⇌ Glyceraldehyde 3-phosphate + Indole in the cytosol. (1S,2R)-1-C-(indol-3-yl)glycerol 3-phosphate (EC 4.2.1.20), encoded by ERR2221122.contigs.RAST.CDS.2337 and ERR2221122.contigs.RAST.CDS.2338.
- Indole + L-serine → Water + L-tryptophan in the cytosol. tryptophan synthase (indole) (EC 4.2.1.122, 4.2.1.20), encoded by ERR2221122.contigs.RAST.CDS.2338 and ERR2221122.contigs.RAST.CDS.2337.
- chorismate + Ammonium → anthranilate + Water + proton + Pyruvate in the cytosol. anthranilate synthase 2 (EC 4.1.3.27), encoded by ERR2221122.contigs.RAST.CDS.2343 and ERR2221122.contigs.RAST.CDS.2342.

Genes: ERR2221122.contigs.RAST.CDS.1289, ERR2221122.contigs.RAST.CDS.845, ERR2221122.contigs.RAST.CDS.1093, ERR2221122.contigs.RAST.CDS.2341, ERR2221122.contigs.RAST.CDS.2342, ERR2221122.contigs.RAST.CDS.2343, ERR2221122.contigs.RAST.CDS.2340, ERR2221122.contigs.RAST.CDS.2339, ERR2221122.contigs.RAST.CDS.2337, ERR2221122.contigs.RAST.CDS.2338

Subsystem: Tryptophan metabolism